5-methoxycarbonylmethyl-2-thiouridine-tRNA biosynthesis in Synchytrium microbalum

Class: tRNA modification. Proteins placed by automatic annotation (unreviewed entries).

Member: tRNA carboxymethyluridine synthase (EC 2.3.1.311). Genes: SmJEL517_g00829 (A0A507CHH6)
  uridine(34) in tRNA + acetyl-CoA + S-adenosyl-L-methionine + H2O = 5-(carboxymethyl)uridine(34) in tRNA + 5'-deoxyadenosine + L-methionine + CoA + 2 H(+) [RHEA:61020]
Other members. Genes: NCS2 (SmJEL517_g04263, A0A507BYU0), SmJEL517_g01227 (A0A507C6M9), SmJEL517_g03433 (A0A507C8A8), UBA4 (SmJEL517_g01228, A0A507CAP5), SmJEL517_g01868 (A0A507CCE0), URM1 (SmJEL517_g00949, A0A507CD79), SmJEL517_g01570 (A0A507CFI4), NCS6 (SmJEL517_g00233, A0A507CFN5)
